Pathway: Biosynthesis of unsaturated fatty acids - Leucoraja erinaceus (little skate)
KEGG pathway leri01040
Organism: Leucoraja erinaceus (little skate) (Eukaryotes > Animals > other Vertebrates > Cartilaginous fishes)
Projected from a reference pathway through KEGG orthologs, so not all of it need apply to this organism.
Class: Metabolism > Lipid metabolism

beta-Oxidation, peroxisome, VLCFA (module M00861, complete in this genome):
1. (6Z,9Z,12Z,15Z,18Z,21Z)-Tetracosahexaenoyl-CoA => (2E,6Z,9Z,12Z,15Z,18Z,21Z)-Tetracosaheptaenoyl-CoA. (6Z,9Z,12Z,15Z,18Z,21Z)-Tetracosahexaenoyl-CoA + Oxygen <=> (2E,6Z,9Z,12Z,15Z,18Z,21Z)-Tetracosaheptaenoyl-CoA + Hydrogen peroxide (R07934, EC 1.3.3.6). Catalysed by acyl-CoA oxidase: acox1 (129708409).
2. (2E,6Z,9Z,12Z,15Z,18Z,21Z)-Tetracosaheptaenoyl-CoA => (3R,6Z,9Z,12Z,15Z,18Z,21Z)-3-Hydroxytetracosahexaenoyl-CoA. (3R,6Z,9Z,12Z,15Z,18Z,21Z)-3-Hydroxytetracosahexaenoyl-CoA <=> (2E,6Z,9Z,12Z,15Z,18Z,21Z)-Tetracosaheptaenoyl-CoA + H2O (R07935, EC 4.2.1.119). Catalysed by (3R)-3-hydroxyacyl-CoA dehydrogenase / 3a,7a,12a-trihydroxy-5b-cholest-24-enoyl-CoA hydratase / enoyl-CoA hydratase 2: hsd17b4 (129695811).
3. (3R,6Z,9Z,12Z,15Z,18Z,21Z)-3-Hydroxytetracosahexaenoyl-CoA => (6Z,9Z,12Z,15Z,18Z,21Z)-3-Oxotetracosahexaenoyl-CoA. (3R,6Z,9Z,12Z,15Z,18Z,21Z)-3-Hydroxytetracosahexaenoyl-CoA + NAD+ <=> (6Z,9Z,12Z,15Z,18Z,21Z)-3-Oxotetracosahexaenoyl-CoA + NADH + H+ (R07936, EC 1.1.1.-). Catalysed by (3R)-3-hydroxyacyl-CoA dehydrogenase / 3a,7a,12a-trihydroxy-5b-cholest-24-enoyl-CoA hydratase / enoyl-CoA hydratase 2: hsd17b4.
4. (6Z,9Z,12Z,15Z,18Z,21Z)-3-Oxotetracosahexaenoyl-CoA => (4Z,7Z,10Z,13Z,16Z,19Z)-Docosahexaenoyl-CoA. (4Z,7Z,10Z,13Z,16Z,19Z)-Docosahexaenoyl-CoA + Acetyl-CoA <=> CoA + (6Z,9Z,12Z,15Z,18Z,21Z)-3-Oxotetracosahexaenoyl-CoA (R07937, EC 2.3.1.176). Catalysed by sterol carrier protein 2: scp2a (129700988).
5. New starting compound: (6Z,9Z,12Z,15Z,18Z)-Tetracosapentaenoyl-CoA => (2E,6Z,9Z,12Z,15Z,18Z)-Tetracosahexaenoyl-CoA. (6Z,9Z,12Z,15Z,18Z)-Tetracosapentaenoyl-CoA + Oxygen <=> (2E,6Z,9Z,12Z,15Z,18Z)-Tetracosahexaenoyl-CoA + Hydrogen peroxide (R07950, EC 1.3.3.6). Catalysed by acyl-CoA oxidase: acox1.
6. (2E,6Z,9Z,12Z,15Z,18Z)-Tetracosahexaenoyl-CoA => (3R,6Z,9Z,12Z,15Z,18Z)-3-Hydroxytetracosapentaenoyl-CoA. (3R,6Z,9Z,12Z,15Z,18Z)-3-Hydroxytetracosapentaenoyl-CoA <=> (2E,6Z,9Z,12Z,15Z,18Z)-Tetracosahexaenoyl-CoA + H2O (R07951, EC 4.2.1.119). Catalysed by (3R)-3-hydroxyacyl-CoA dehydrogenase / 3a,7a,12a-trihydroxy-5b-cholest-24-enoyl-CoA hydratase / enoyl-CoA hydratase 2: hsd17b4.
7. (3R,6Z,9Z,12Z,15Z,18Z)-3-Hydroxytetracosapentaenoyl-CoA => (6Z,9Z,12Z,15Z,18Z)-3-Oxotetracosapentaenoyl-CoA. (3R,6Z,9Z,12Z,15Z,18Z)-3-Hydroxytetracosapentaenoyl-CoA + NAD+ <=> (6Z,9Z,12Z,15Z,18Z)-3-Oxotetracosapentaenoyl-CoA + NADH + H+ (R07952, EC 1.1.1.-). Catalysed by (3R)-3-hydroxyacyl-CoA dehydrogenase / 3a,7a,12a-trihydroxy-5b-cholest-24-enoyl-CoA hydratase / enoyl-CoA hydratase 2: hsd17b4.
8. (6Z,9Z,12Z,15Z,18Z)-3-Oxotetracosapentaenoyl-CoA => (4Z,7Z,10Z,13Z,16Z)-Docosapentaenoyl-CoA. (4Z,7Z,10Z,13Z,16Z)-Docosapentaenoyl-CoA + Acetyl-CoA <=> CoA + (6Z,9Z,12Z,15Z,18Z)-3-Oxotetracosapentaenoyl-CoA (R07953, EC 2.3.1.176). Catalysed by sterol carrier protein 2: scp2a.

Further reactions:
(4Z,7Z,10Z,13Z,16Z,19Z)-Docosahexaenoyl-CoA => (4Z,7Z,10Z,13Z,16Z,19Z)-Docosahexaenoic acid. (4Z,7Z,10Z,13Z,16Z,19Z)-Docosahexaenoyl-CoA + H2O <=> CoA + (4Z,7Z,10Z,13Z,16Z,19Z)-Docosahexaenoic acid (R08180, EC 3.1.2.2). Catalysed by acyl-coenzyme A thioesterase 1/2/4: 129700366, 129700368, 129700369, 129700370.
Palmitoyl-CoA => Hexadecanoic acid. Palmitoyl-CoA + H2O <=> CoA + Hexadecanoic acid (R01274, EC 3.1.2.2). Catalysed by acyl-coenzyme A thioesterase 1/2/4: 129700366, 129700368, 129700369, 129700370; acyl-coenzyme A thioesterase 7: acot7 (129711754).
Palmitoyl-CoA => 3-Oxostearoyl-CoA + CO2 + CoA. Malonyl-CoA + Palmitoyl-CoA <=> 3-Oxostearoyl-CoA + CoA + CO2 (R07758, EC 2.3.1.199). Catalysed by elongation of very long chain fatty acids protein 6: elovl6 (129703184), 129712916.
3-Oxostearoyl-CoA + NADPH + H+ => NADP+ + 3-Hydroxyoctadecanoyl-CoA. 3-Oxostearoyl-CoA + NADPH + H+ <=> 3-Hydroxyoctadecanoyl-CoA + NADP+ (R07759, EC 1.1.1.330). Catalysed by 17beta-estradiol 17-dehydrogenase / very-long-chain 3-oxoacyl-CoA reductase: hsd17b12a (129705676), hsd20b2 (129694236).
3-Hydroxyoctadecanoyl-CoA => (2E)-Octadecenoyl-CoA. 3-Hydroxyoctadecanoyl-CoA <=> (2E)-Octadecenoyl-CoA + H2O (R07760, EC 4.2.1.134). Catalysed by very-long-chain (3R)-3-hydroxyacyl-CoA dehydratase: hacd4 (129695637), hacd2 (129699124), hacd1 (129707740), hacd3 (129712669).
NADPH + H+ + (2E)-Octadecenoyl-CoA => Stearoyl-CoA. (2E)-Octadecenoyl-CoA + NADPH + H+ <=> Stearoyl-CoA + NADP+ (R07761, EC 1.3.1.93). Catalysed by very-long-chain enoyl-CoA reductase: 129700768, 129714367.
Stearoyl-CoA => Oleoyl-CoA. Stearoyl-CoA + 2 Ferrocytochrome b5 + Oxygen + 2 H+ <=> Oleoyl-CoA + 2 Ferricytochrome b5 + 2 H2O (R02222, EC 1.14.19.1). Catalysed by stearoyl-CoA desaturase (Delta-9 desaturase): 129713017, 129699470.
Oleoyl-CoA => (9Z)-Octadecenoic acid. Oleoyl-CoA + H2O <=> CoA + (9Z)-Octadecenoic acid (R08176, EC 3.1.2.2). Catalysed by acyl-coenzyme A thioesterase 1/2/4: 129700366, 129700368, 129700369, 129700370; acyl-coenzyme A thioesterase 7: acot7.
Linoleoyl-CoA => gamma-Linolenoyl-CoA. Linoleoyl-CoA + 2 Ferrocytochrome b5 + Oxygen + 2 H+ <=> gamma-Linolenoyl-CoA + 2 Ferricytochrome b5 + 2 H2O (R03814, EC 1.14.19.3). Catalysed by acyl-CoA 6-desaturase (Delta-6 desaturase): fads2 (129705771).
gamma-Linolenoyl-CoA => (6Z,9Z,12Z)-Octadecatrienoic acid. gamma-Linolenoyl-CoA + H2O <=> CoA + (6Z,9Z,12Z)-Octadecatrienoic acid (R08181, EC 3.1.2.2). Catalysed by acyl-coenzyme A thioesterase 1/2/4: 129700366, 129700368, 129700369, 129700370; acyl-coenzyme A thioesterase 7: acot7.
Linoleoyl-CoA => Linoleate. Linoleoyl-CoA + H2O <=> CoA + Linoleate (R08177, EC 3.1.2.2). Catalysed by acyl-coenzyme A thioesterase 1/2/4: 129700366, 129700368, 129700369, 129700370; acyl-coenzyme A thioesterase 7: acot7.
(9Z,12Z,15Z)-Octadecatrienoyl-CoA => (6Z,9Z,12Z,15Z)-Octadecatetraenoyl-CoA. (9Z,12Z,15Z)-Octadecatrienoyl-CoA + 2 Ferrocytochrome b5 + Oxygen + 2 H+ <=> (6Z,9Z,12Z,15Z)-Octadecatetraenoyl-CoA + 2 Ferricytochrome b5 + 2 H2O (R07933, EC 1.14.19.3). Catalysed by acyl-CoA 6-desaturase (Delta-6 desaturase): fads2.
(9Z,12Z,15Z)-Octadecatrienoyl-CoA => (9Z,12Z,15Z)-Octadecatrienoic acid. (9Z,12Z,15Z)-Octadecatrienoyl-CoA + H2O <=> CoA + (9Z,12Z,15Z)-Octadecatrienoic acid (R08178, EC 3.1.2.2). Catalysed by acyl-coenzyme A thioesterase 1/2/4: 129700366, 129700368, 129700369, 129700370; acyl-coenzyme A thioesterase 7: acot7.
Oleoyl-CoA => (6Z,9Z)-Octadecadienoyl-CoA. Oleoyl-CoA + 2 Ferrocytochrome b5 + Oxygen + 2 H+ <=> (6Z,9Z)-Octadecadienoyl-CoA + 2 Ferricytochrome b5 + 2 H2O (R12167, EC 1.14.19.3). Catalysed by acyl-CoA 6-desaturase (Delta-6 desaturase): fads2.
Stearoyl-CoA => Octadecanoic acid. Stearoyl-CoA + H2O <=> CoA + Octadecanoic acid (R08174, EC 3.1.2.2). Catalysed by acyl-coenzyme A thioesterase 1/2/4: 129700366, 129700368, 129700369, 129700370; acyl-coenzyme A thioesterase 7: acot7.
Eicosanoyl-CoA => Icosanoic acid. Eicosanoyl-CoA + H2O <=> CoA + Icosanoic acid (R08175, EC 3.1.2.2). Catalysed by acyl-coenzyme A thioesterase 1/2/4: 129700366, 129700368, 129700369, 129700370.
(9Z,12Z,15Z,18Z,21Z)-Tetracosapentaenoyl-CoA => (6Z,9Z,12Z,15Z,18Z,21Z)-Tetracosahexaenoyl-CoA. (9Z,12Z,15Z,18Z,21Z)-Tetracosapentaenoyl-CoA + 2 Ferrocytochrome b5 + Oxygen + 2 H+ <=> (6Z,9Z,12Z,15Z,18Z,21Z)-Tetracosahexaenoyl-CoA + 2 Ferricytochrome b5 + 2 H2O (R11110, EC 1.14.19.3). Catalysed by acyl-CoA 6-desaturase (Delta-6 desaturase): fads2.
(9Z,12Z,15Z,18Z)-Tetracosatetraenoyl-CoA => (6Z,9Z,12Z,15Z,18Z)-Tetracosapentaenoyl-CoA. (9Z,12Z,15Z,18Z)-Tetracosatetraenoyl-CoA + 2 Ferrocytochrome b5 + Oxygen + 2 H+ <=> (6Z,9Z,12Z,15Z,18Z)-Tetracosapentaenoyl-CoA + 2 Ferricytochrome b5 + 2 H2O (R11111, EC 1.14.19.3). Catalysed by acyl-CoA 6-desaturase (Delta-6 desaturase): fads2.
Icosenoyl-CoA => (8Z,11Z)-Icosadienoyl-CoA. Icosenoyl-CoA + 2 Ferrocytochrome b5 + Oxygen + 2 H+ <=> (8Z,11Z)-Icosadienoyl-CoA + 2 Ferricytochrome b5 + 2 H2O (R12168, EC 1.14.19.3). Catalysed by acyl-CoA 6-desaturase (Delta-6 desaturase): fads2.
(8Z,11Z)-Icosadienoyl-CoA => (5Z,8Z,11Z)-Icosatrienoyl-CoA. (8Z,11Z)-Icosadienoyl-CoA + 2 Ferrocytochrome b5 + Oxygen + 2 H+ <=> (5Z,8Z,11Z)-Icosatrienoyl-CoA + 2 Ferricytochrome b5 + 2 H2O (R12169, EC 1.14.19.44). Catalysed by acyl-CoA (8-3)-desaturase (Delta-5 desaturase): 129705772.
(11Z,14Z,17Z)-Icosatrienoyl-CoA => (8Z,11Z,14Z,17Z)-Icosatetraenoyl-CoA. (11Z,14Z,17Z)-Icosatrienoyl-CoA + 2 Ferrocytochrome b5 + Oxygen + 2 H+ <=> (8Z,11Z,14Z,17Z)-Icosatetraenoyl-CoA + 2 Ferricytochrome b5 + 2 H2O (R12170, EC 1.14.19.3). Catalysed by acyl-CoA 6-desaturase (Delta-6 desaturase): fads2.
(8Z,11Z,14Z,17Z)-Icosatetraenoyl-CoA => (5Z,8Z,11Z,14Z,17Z)-Icosapentaenoyl-CoA. (8Z,11Z,14Z,17Z)-Icosatetraenoyl-CoA + 2 Ferrocytochrome b5 + Oxygen + 2 H+ <=> (5Z,8Z,11Z,14Z,17Z)-Icosapentaenoyl-CoA + 2 Ferricytochrome b5 + 2 H2O (R11060, EC 1.14.19.44). Catalysed by acyl-CoA (8-3)-desaturase (Delta-5 desaturase): 129705772.
(5Z,8Z,11Z,14Z,17Z)-Icosapentaenoyl-CoA => (5Z,8Z,11Z,14Z,17Z)-Icosapentaenoic acid. (5Z,8Z,11Z,14Z,17Z)-Icosapentaenoyl-CoA + H2O <=> CoA + (5Z,8Z,11Z,14Z,17Z)-Icosapentaenoic acid (R08179, EC 3.1.2.2). Catalysed by acyl-coenzyme A thioesterase 1/2/4: 129700366, 129700368, 129700369, 129700370.
(11Z,14Z)-Icosadienoyl-CoA => 8,11,14-Eicosatrienoyl-CoA. (11Z,14Z)-Icosadienoyl-CoA + 2 Ferrocytochrome b5 + Oxygen + 2 H+ <=> 8,11,14-Eicosatrienoyl-CoA + 2 Ferricytochrome b5 + 2 H2O (R12171, EC 1.14.19.3). Catalysed by acyl-CoA 6-desaturase (Delta-6 desaturase): fads2.
8,11,14-Eicosatrienoyl-CoA => Dihomo-gamma-linolenate. 8,11,14-Eicosatrienoyl-CoA + H2O <=> CoA + Dihomo-gamma-linolenate (R08182, EC 3.1.2.2). Catalysed by acyl-coenzyme A thioesterase 1/2/4: 129700366, 129700368, 129700369, 129700370.
8,11,14-Eicosatrienoyl-CoA => Arachidonyl-CoA. 8,11,14-Eicosatrienoyl-CoA + 2 Ferrocytochrome b5 + Oxygen + 2 H+ <=> Arachidonyl-CoA + 2 Ferricytochrome b5 + 2 H2O (R11059, EC 1.14.19.44). Catalysed by acyl-CoA (8-3)-desaturase (Delta-5 desaturase): 129705772.
Arachidonyl-CoA => Arachidonate. Arachidonyl-CoA + H2O <=> CoA + Arachidonate (R08183, EC 3.1.2.2). Catalysed by acyl-coenzyme A thioesterase 1/2/4: 129700366, 129700368, 129700369, 129700370.
Palmitoyl-CoA => Sapienoyl-CoA. Palmitoyl-CoA + 2 Ferrocytochrome b5 + Oxygen + 2 H+ <=> Sapienoyl-CoA + 2 Ferricytochrome b5 + 2 H2O (R12172, EC 1.14.19.3). Catalysed by acyl-CoA 6-desaturase (Delta-6 desaturase): fads2.
Palmitoyl-CoA => Palmitoleoyl-CoA. Palmitoyl-CoA + 2 Ferrocytochrome b5 + Oxygen + 2 H+ <=> Palmitoleoyl-CoA + 2 Ferricytochrome b5 + 2 H2O (R12173, EC 1.14.19.1). Catalysed by stearoyl-CoA desaturase (Delta-9 desaturase): 129713017, 129699470.

Other genes on the map:
129700804: elongation of very long chain fatty acids protein 1-like [K10247; EC 2.3.1.199]
elovl2 (129707913): elongation of very long chain fatty acids protein 2 [K10205; EC 2.3.1.199]
elovl4a (129697473): LOW QUALITY PROTEIN: elongation of very long chain fatty acids protein 4a [K10249; EC 2.3.1.199]
129700868: elongation of very long chain fatty acids protein 4-like [K10249; EC 2.3.1.199]
elovl5 (129697522): elongation of very long chain fatty acids protein 5 [K10244; EC 2.3.1.199]
129712927: elongation of very long chain fatty acids protein 5-like [K10244; EC 2.3.1.199]
elovl7a (129696690): elongation of very long chain fatty acids protein 7a [K10250; EC 2.3.1.199]

Compounds on the reference map, across all species:
Palmitoyl-CoA; Arachidonate; Hexadecanoic acid; Stearoyl-CoA; Oleoyl-CoA; (9Z)-Octadecenoic acid; Oleoyl-[acyl-carrier protein]; Octadecanoic acid; Linoleate; Eicosanoyl-CoA; Linoleoyl-CoA; Arachidonyl-CoA; gamma-Linolenoyl-CoA; Dihomo-gamma-linolenate; 8,11,14-Eicosatrienoyl-CoA; Octadecanoyl-[acyl-carrier protein]; Hexadecanoyl-[acp]; Icosanoic acid; (6Z,9Z,12Z)-Octadecatrienoic acid; (9Z,12Z,15Z)-Octadecatrienoic acid; (5Z,8Z,11Z,14Z,17Z)-Icosapentaenoic acid; (4Z,7Z,10Z,13Z,16Z,19Z)-Docosahexaenoic acid; Docosanoic acid; Erucic acid; Tetracosanoic acid; (15Z)-Tetracosenoic acid; Linoleoyl-[acyl-carrier protein]; alpha-Linolenoyl-ACP; (9Z,12Z,15Z)-Octadecatrienoyl-CoA; (6Z,9Z,12Z,15Z)-Octadecatetraenoyl-CoA; (8Z,11Z,14Z,17Z)-Icosatetraenoyl-CoA; (5Z,8Z,11Z,14Z,17Z)-Icosapentaenoyl-CoA; (7Z,10Z,13Z,16Z,19Z)-Docosapentaenoyl-CoA; (9Z,12Z,15Z,18Z,21Z)-Tetracosapentaenoyl-CoA; (6Z,9Z,12Z,15Z,18Z,21Z)-Tetracosahexaenoyl-CoA; (4Z,7Z,10Z,13Z,16Z,19Z)-Docosahexaenoyl-CoA; (7Z,10Z,13Z,16Z)-Docosatetraenoyl-CoA; (9Z,12Z,15Z,18Z)-Tetracosatetraenoyl-CoA; (6Z,9Z,12Z,15Z,18Z)-Tetracosapentaenoyl-CoA; (4Z,7Z,10Z,13Z,16Z)-Docosapentaenoyl-CoA; (11Z,14Z,17Z)-Icosatrienoyl-CoA; (11Z,14Z)-Icosadienoyl-CoA; (7Z,10Z,13Z,16Z,19Z)-Docosapentaenoic acid; Icosatrienoic acid; Icosadienoic acid; Icosenoic acid; Adrenic acid; Docosanoyl-CoA; Tetracosanoyl-CoA; Icosenoyl-CoA; Docosenoyl-CoA; Tetracosenoyl-CoA; (13Z,16Z)-Docosadienoic acid; (13Z,16Z)-Docosadienoyl-CoA; Ximenoyl-CoA; Palmitoleoyl-CoA; Cerotoyl-CoA; Montanoyl-CoA; (6Z,9Z)-Octadecadienoyl-CoA; (8Z,11Z)-Icosadienoyl-CoA; (5Z,8Z,11Z)-Icosatrienoyl-CoA; (7Z,10Z,13Z)-Docosatrienoyl-CoA; Sapienoyl-CoA; cis-Vaccenoyl-CoA; Paullinoyl-CoA; (11Z,14Z,17Z,20Z,23Z)-Hexacosapentaenoyl-CoA; (13Z,16Z,19Z,22Z,25Z)-Octacosapentaenoyl-CoA; (8Z,11Z,14Z,17Z,20Z,23Z)-Hexacosahexaenoyl-CoA; (10Z,13Z,16Z,19Z,22Z,25Z)-Octacosahexaenoyl-CoA; (11Z,14Z,17Z,20Z)-Hexacosatetraenoyl-CoA; (13Z,16Z,19Z,22Z)-Octacosatetraenoyl-CoA; (8Z,11Z,14Z,17Z,20Z)-Hexacosapentaenoyl-CoA; (10Z,13Z,16Z,19Z,22Z)-Octacosapentaenoyl-CoA; (6Z,9Z)-Hexadecadienoyl-CoA

Modules complete in this genome:
Fatty acid elongation in endoplasmic reticulum (M00415)
beta-Oxidation, peroxisome, VLCFA (M00861)
